# Pyruvate metabolism - Martelella sp. AD-3
KEGG pathway maad00620
Organism: Martelella sp. AD-3 (Prokaryotes > Bacteria > Alphaproteobacteria > Martelella)
Genes are placed on KEGG's reference pathway by orthology. The organism may not use every step.
Class: Metabolism > Carbohydrate metabolism

Pyruvate oxidation, pyruvate => acetyl-CoA (module M00307, complete in this genome):
Step 1: Pyruvate + Thiamin diphosphate => 2-(alpha-Hydroxyethyl)thiamine diphosphate. Pyruvate + Thiamin diphosphate <=> 2-(alpha-Hydroxyethyl)thiamine diphosphate + CO2 (R00014, EC 1.2.4.1). Catalysed by pyruvate dehydrogenase E1 component subunit alpha: AZF01_10060; pyruvate dehydrogenase E1 component subunit beta: AZF01_10055; pyruvate dehydrogenase E1 component: AZF01_18295.
Step 2: 2-(alpha-Hydroxyethyl)thiamine diphosphate + Enzyme N6-(lipoyl)lysine <=> [Dihydrolipoyllysine-residue acetyltransferase] S-acetyldihydrolipoyllysine + Thiamin diphosphate (R03270, EC 1.2.4.1). Catalysed by pyruvate dehydrogenase E1 component subunit alpha: AZF01_10060; pyruvate dehydrogenase E1 component subunit beta: AZF01_10055; pyruvate dehydrogenase E1 component: AZF01_18295.
Step 3: [Dihydrolipoyllysine-residue acetyltransferase] S-acetyldihydrolipoyllysine <=> Acetyl-CoA + Enzyme N6-(dihydrolipoyl)lysine. Acetyl-CoA + Enzyme N6-(dihydrolipoyl)lysine <=> CoA + [Dihydrolipoyllysine-residue acetyltransferase] S-acetyldihydrolipoyllysine (R02569, EC 2.3.1.12). Catalysed by pyruvate dehydrogenase E2 component (dihydrolipoyllysine-residue acetyltransferase): AZF01_10045.
- Alternative to steps 1-3: Pyruvate => Acetyl-CoA. Pyruvate + CoA + NAD+ <=> Acetyl-CoA + CO2 + NADH + H+ (R00209, EC 1.2.1.104). Catalysed by pyruvate dehydrogenase E1 component subunit alpha: AZF01_10060; pyruvate dehydrogenase E1 component subunit beta: AZF01_10055; pyruvate dehydrogenase E1 component: AZF01_18295; dihydrolipoyl dehydrogenase: AZF01_04180, AZF01_10030; pyruvate dehydrogenase E2 component (dihydrolipoyllysine-residue acetyltransferase): AZF01_10045.
Step 4: Enzyme N6-(dihydrolipoyl)lysine <=> Enzyme N6-(lipoyl)lysine. Enzyme N6-(dihydrolipoyl)lysine + NAD+ <=> Enzyme N6-(lipoyl)lysine + NADH + H+ (R07618, EC 1.8.1.4). Catalysed by dihydrolipoyl dehydrogenase: AZF01_04180, AZF01_10030.

Phosphate acetyltransferase-acetate kinase pathway, acetyl-CoA => acetate (module M00579, complete in this genome):
Step 1: Acetyl-CoA <=> Acetyl phosphate. Acetyl-CoA + Orthophosphate <=> CoA + Acetyl phosphate (R00230, EC 2.3.1.8). Catalysed by phosphate acetyltransferase: AZF01_13220, AZF01_19245.
Step 2: Acetyl phosphate <=> Acetate. ATP + Acetate <=> ADP + Acetyl phosphate (R00315, EC 2.7.2.1). Catalysed by acetate kinase: AZF01_06760.

CAM (Crassulacean acid metabolism), light (module M00169, complete in this genome):
Step 1: (S)-Malate <=> Pyruvate + CO2. (S)-Malate + NADP+ <=> Pyruvate + CO2 + NADPH + H+ (R00216, EC 1.1.1.40). Catalysed by malate dehydrogenase (oxaloacetate-decarboxylating)(NADP+): AZF01_03980.
Step 2: Pyruvate <=> Phosphoenolpyruvate. ATP + Pyruvate + Orthophosphate <=> AMP + Phosphoenolpyruvate + Diphosphate (R00206, EC 2.7.9.1). Catalysed by pyruvate, orthophosphate dikinase: AZF01_14570.

Further reactions:
- Oxaloacetate <=> (S)-Malate. (S)-Malate + NAD+ <=> Oxaloacetate + NADH + H+ (R00342, EC 1.1.1.37). Catalysed by malate dehydrogenase: AZF01_04145.
- Phosphoenolpyruvate => Pyruvate. ATP + Pyruvate <=> ADP + Phosphoenolpyruvate (R00200, EC 2.7.1.40). Catalysed by pyruvate kinase: AZF01_14780, AZF01_00330.
- Acetyl-CoA + Formate <=> Pyruvate. Acetyl-CoA + Formate <=> CoA + Pyruvate (R00212, EC 2.3.1.54). Catalysed by formate C-acetyltransferase: AZF01_11370.
- Acetate <=> Acetyl adenylate. ATP + Acetate <=> Diphosphate + Acetyl adenylate (R00316, EC 6.2.1.1). Catalysed by acetyl-CoA synthetase: AZF01_20245.
- Acetyl adenylate <=> Acetyl-CoA. Acetyl adenylate + CoA <=> AMP + Acetyl-CoA (R00236, EC 6.2.1.1). Catalysed by acetyl-CoA synthetase: AZF01_20245.
- Acetyl-CoA => Acetoacetyl-CoA. 2 Acetyl-CoA <=> CoA + Acetoacetyl-CoA (R00238, EC 2.3.1.9). Catalysed by acetyl-CoA C-acetyltransferase: AZF01_22050, AZF01_03795.
- Acetyl-CoA => (S)-Malate. (S)-Malate + CoA <=> Acetyl-CoA + H2O + Glyoxylate (R00472, EC 2.3.3.9). Catalysed by malate synthase: AZF01_20960.
- Pyruvate => Oxaloacetate. ATP + Pyruvate + HCO3- <=> ADP + Orthophosphate + Oxaloacetate (R00344, EC 6.4.1.1). Catalysed by pyruvate carboxylase: AZF01_20210.
- Pyruvate => Acetate. Pyruvate + Ubiquinone + H2O <=> Acetate + Ubiquinol + CO2 (R03145, EC 1.2.5.1). Catalysed by pyruvate dehydrogenase (quinone): AZF01_10160.
- Acetyl-CoA => Malonyl-CoA. ATP + Acetyl-CoA + HCO3- <=> ADP + Orthophosphate + Malonyl-CoA (R00742, EC 6.4.1.2). Catalysed by acetyl-CoA carboxylase, biotin carboxylase subunit: AZF01_05315; acetyl-CoA carboxylase carboxyl transferase subunit alpha: AZF01_01525; acetyl-CoA carboxylase carboxyl transferase subunit beta: AZF01_19930; acetyl-CoA carboxylase biotin carboxyl carrier protein: AZF01_05320.
- Acetyl-CoA <=> Acetate. Acetyl-CoA + Propanoate <=> Acetate + Propanoyl-CoA (R00928, EC 2.8.3.1). Catalysed by propionate CoA-transferase: AZF01_15505, AZF01_19830.
- Acetyl-CoA => alpha-Isopropylmalate. alpha-Isopropylmalate + CoA <=> Acetyl-CoA + 3-Methyl-2-oxobutanoic acid + H2O (R01213, EC 2.3.3.13). Catalysed by 2-isopropylmalate synthase: AZF01_08250, AZF01_02165.
- (R)-Lactate => Pyruvate. (R)-Lactate + 2 Ferricytochrome c <=> Pyruvate + 2 Ferrocytochrome c + 2 H+ (R00197, EC 1.1.2.4). Catalysed by D-lactate dehydrogenase (cytochrome): AZF01_05890.
- (R)-Lactate => Pyruvate. (R)-Lactate + Acceptor <=> Pyruvate + Reduced acceptor (R00297, EC 1.1.99.6). Catalysed by D-lactate dehydrogenase: AZF01_22405.
- (R)-Lactate <=> Pyruvate. (R)-Lactate + NAD+ <=> Pyruvate + NADH + H+ (R00704, EC 1.1.1.28). Catalysed by D-lactate dehydrogenase: AZF01_13945.
- Oxaloacetate <=> Phosphoenolpyruvate. ATP + Oxaloacetate <=> ADP + Phosphoenolpyruvate + CO2 (R00341, EC 4.1.1.49). Catalysed by phosphoenolpyruvate carboxykinase (ATP): AZF01_19605.
- Phosphoenolpyruvate => Pyruvate. Nucleoside triphosphate + Pyruvate <=> NDP + Phosphoenolpyruvate (R02320, EC 2.7.1.40). Catalysed by pyruvate kinase: AZF01_14780, AZF01_00330.
- (S)-Malate <=> Fumarate. (S)-Malate <=> Fumarate + H2O (R01082, EC 4.2.1.2). Catalysed by fumarate hydratase, class II: fumC (AZF01_11295).
- (S)-Lactate => Pyruvate. (S)-Lactate + 2 Ferricytochrome c <=> Pyruvate + 2 Ferrocytochrome c + 2 H+ (R00196, EC 1.1.2.3). Catalysed by L-lactate dehydrogenase (cytochrome): lldD (AZF01_03870).
- Acetaldehyde <=> Acetyl-CoA. Acetaldehyde + CoA + NAD+ <=> Acetyl-CoA + NADH + H+ (R00228, EC 1.2.1.10). Catalysed by acetaldehyde dehydrogenase / alcohol dehydrogenase: AZF01_01070; acetaldehyde dehydrogenase: AZF01_08280.
- Acetaldehyde <=> Acetate. Acetaldehyde + NAD+ + H2O <=> Acetate + NADH + H+ (R00710, EC 1.2.1.3). Catalysed by aldehyde dehydrogenase (NAD+): AZF01_03355, AZF01_14455, AZF01_07225.
- Acetaldehyde <=> Acetate. Acetaldehyde + NADP+ + H2O <=> Acetate + NADPH + H+ (R00711, EC 1.2.1.-). Catalysed by aldehyde dehydrogenase: AZF01_10270.
- Ethanol <=> Acetaldehyde. Ethanol + NAD+ <=> Acetaldehyde + NADH + H+ (R00754, EC 1.1.1.1). Catalysed by S-(hydroxymethyl)glutathione dehydrogenase / alcohol dehydrogenase: AZF01_09050; acetaldehyde dehydrogenase / alcohol dehydrogenase: AZF01_01070.
- (R)-S-Lactoylglutathione => (R)-Lactate. (R)-S-Lactoylglutathione + H2O <=> Glutathione + (R)-Lactate (R01736, EC 3.1.2.6). Catalysed by hydroxyacylglutathione hydrolase: AZF01_01430, AZF01_14835.
- (R)-Lactaldehyde <=> Methylglyoxal. (R)-Lactaldehyde + NAD+ <=> Methylglyoxal + NADH + H+ (R02527, EC 1.1.1.79). Catalysed by glyoxylate/hydroxypyruvate reductase: AZF01_00085.
- (R)-S-Lactoylglutathione <=> Methylglyoxal. (R)-S-Lactoylglutathione <=> Glutathione + Methylglyoxal (R02530, EC 4.4.1.5). Catalysed by lactoylglutathione lyase: AZF01_20260, AZF01_08725, AZF01_19230, AZF01_09640.

Modules complete in this genome:
- Phosphate acetyltransferase-acetate kinase pathway, acetyl-CoA => acetate (M00579)
- Pyruvate oxidation, pyruvate => acetyl-CoA (M00307)
- CAM (Crassulacean acid metabolism), light (M00169)
